# Flagellar assembly - Psychromicrobium lacuslunae
KEGG pathway ari02040
Organism: Psychromicrobium lacuslunae (Prokaryotes > Bacteria > Actinomycetota > Psychromicrobium)
Projected from a reference pathway through KEGG orthologs, so not all of it need apply to this organism.
Class: Cellular Processes > Cell motility

[Genes]
- UM93_16405: L-cystine-binding protein TcyA [K02424]
- UM93_03105: RNA polymerase sigma factor [K03086]
